Dimethylallyl diphosphate biosynthesis in Plasticicumulans acidivorans

Class: Isoprenoid biosynthesis. Proteins placed by automatic annotation (unreviewed entries).

Sub-pathway: dimethylallyl diphosphate from (2E)-4-hydroxy-3-methylbutenyl diphosphate
Step 1 of 1: 4-hydroxy-3-methylbut-2-enyl diphosphate reductase (EC 1.17.7.4). Genes: ispH (C7443_11181, A0A317MRA8)
  isopentenyl diphosphate + 2 oxidized [2Fe-2S]-[ferredoxin] + H2O = (2E)-4-hydroxy-3-methylbut-2-enyl diphosphate + 2 reduced [2Fe-2S]-[ferredoxin] + 2 H(+) [RHEA:24488]
  dimethylallyl diphosphate + 2 oxidized [2Fe-2S]-[ferredoxin] + H2O = (2E)-4-hydroxy-3-methylbut-2-enyl diphosphate + 2 reduced [2Fe-2S]-[ferredoxin] + 2 H(+) [RHEA:24825]
